Pathway: Ascorbate and aldarate metabolism - Panicum virgatum (switchgrass)
KEGG pathway pvir00053
Organism: Panicum virgatum (switchgrass) (Eukaryotes > Plants > Monocots > Grass family)
The steps and any description are KEGG's general ones. This genome's genes are matched to them by orthology.
Class: Metabolism > Carbohydrate metabolism

[Ascorbate biosynthesis, plants, fructose-6P => ascorbate (module M00114, complete in this genome)]
Step 1: D-Fructose 6-phosphate => D-Mannose 6-phosphate. D-Mannose 6-phosphate <=> D-Fructose 6-phosphate (R00772, EC 5.3.1.8). Catalysed by mannose-6-phosphate isomerase: 120643124, 120644847, 120673261, 120685316, 120706128, 120713292.
Step 2: D-Mannose 6-phosphate <=> D-Mannose 1-phosphate (R01818, EC 5.4.2.8). Catalysed by phosphomannomutase: 120642148, 120648990, 120691494.
Step 3: D-Mannose 1-phosphate => GDP-mannose. GTP + D-Mannose 1-phosphate <=> Diphosphate + GDP-mannose (R00885, EC 2.7.7.13). Catalysed by mannose-1-phosphate guanylyltransferase: 120646915, 120652881, 120673100, 120690748, 120691121, 120708647.
Step 4: GDP-mannose <=> GDP-L-galactose (R00889, EC 5.1.3.18). Catalysed by GDP-D-mannose 3', 5'-epimerase: 120685784, 120644778, 120690158, 120678581, 120651043, 120711419.
Step 5: GDP-L-galactose => beta-L-Galactose 1-phosphate. GDP-L-galactose + D-Mannose 1-phosphate <=> beta-L-Galactose 1-phosphate + GDP-mannose (R07678, EC 2.7.7.69). Catalysed by GDP-L-galactose phosphorylase: 120700116, 120675751, 120696906, 120666608, 120666912.
Step 6: beta-L-Galactose 1-phosphate => L-Galactose. beta-L-Galactose 1-phosphate + H2O <=> L-Galactose + Orthophosphate (R07674, EC 3.1.3.93). Catalysed by inositol-phosphate phosphatase / L-galactose 1-phosphate phosphatase: 120691757, 120650449; inositol-phosphate phosphatase / L-galactose 1-phosphate phosphatase / histidinol-phosphatase: 120706421.
Step 7: L-Galactose => L-Galactono-1,4-lactone. L-Galactose + NAD+ <=> L-Galactono-1,4-lactone + NADH + H+ (R07675, EC 1.1.1.316). Catalysed by L-galactose dehydrogenase: 120699475, 120666191.
Step 8: L-Galactono-1,4-lactone => Ascorbate. L-Galactono-1,4-lactone + 2 Ferricytochrome c <=> Ascorbate + 2 Ferrocytochrome c + 2 H+ (R00640, EC 1.3.2.3). Catalysed by L-galactono-1,4-lactone dehydrogenase: 120684672, 120643526.

[UDP-GlcA biosynthesis, myo-inositol => GlcA => UDP-GlcA (module M00994, complete in this genome)]
Step 1: myo-Inositol => D-Glucuronate. myo-Inositol + Oxygen <=> D-Glucuronate + H2O (R01184, EC 1.13.99.1). Catalysed by inositol oxygenase: 120670417, 120704861.
Step 2: D-Glucuronate <=> D-Glucuronate 1-phosphate. ATP + D-Glucuronate <=> ADP + D-Glucuronate 1-phosphate (R01476, EC 2.7.1.43). Catalysed by glucuronokinase: 120673759, 120706703.
Step 3: D-Glucuronate 1-phosphate => UDP-glucuronate. UTP + D-Glucuronate 1-phosphate <=> Diphosphate + UDP-glucuronate (R01381, EC 2.7.7.64). Catalysed by UDP-sugar pyrophosphorylase: 120704388, 120668692.

[UDP-GlcA/GalA biosynthesis, UDP-Glc => UDP-GlcA => UDP-GalA (module M00999, complete in this genome)]
Step 1: UDP-glucose => UDP-glucuronate. UDP-glucose + H2O + 2 NAD+ <=> UDP-glucuronate + 2 NADH + 2 H+ (R00286, EC 1.1.1.22). Catalysed by UDPglucose 6-dehydrogenase: 120688499, 120690048, 120646890, 120678463, 120692779, 120649708.
Step 2: UDP-glucuronate <=> UDP-D-galacturonate (R01385, EC 5.1.3.6). Catalysed by UDP-glucuronate 4-epimerase: 120702857, 120657444, 120644595, 120691086, 120661158, 120679954, 120680182, 120680241, 120695777, 120653003, 120712937, 120668903.

[Further reactions]
- D-Glucuronate <=> L-Gulonate. L-Gulonate + NADP+ <=> D-Glucuronate + NADPH + H+ (R01481, EC 1.1.1.2). Catalysed by alcohol dehydrogenase (NADP+): 120672526, 120673108, 120673109, 120708649, 120708651, 120708653, 120665272, 120665273, 120667680, 120698377, 120698478, 120698479.
- L-Gulono-1,4-lactone => L-xylo-Hexulonolactone. L-Gulono-1,4-lactone + Oxygen <=> L-xylo-Hexulonolactone + Hydrogen peroxide (R03184, EC 1.1.3.8). Catalysed by L-gulonolactone oxidase: 120655450, 120648401, 120707520, 120678572, 120678668, 120693536, 120679522, 120711194, 120712184, 120712304, 120667685, 120698286.
- D-Glucuronolactone <=> D-Glucarate. D-Glucuronolactone + NAD+ + 2 H2O <=> D-Glucarate + NADH + H+ (R02957, EC 1.2.1.3). Catalysed by aldehyde dehydrogenase (NAD+): 120640655, 120685688, 120641383, 120656625, 120657119, 120703420, 120643849, 120696860, 120710971, 120682871, 120669652; aldehyde dehydrogenase family 7 member A1: 120660777, 120679927.
- 2,5-Dioxopentanoate <=> 2-Oxoglutarate. 2,5-Dioxopentanoate + NADP+ + H2O <=> 2-Oxoglutarate + NADPH + H+ (R00264, EC 1.2.1.3). Catalysed by aldehyde dehydrogenase (NAD+): 120640655, 120685688, 120641383, 120656625, 120657119, 120703420, 120643849, 120696860, 120710971, 120682871, 120669652.
- Ascorbate => Dehydroascorbate. Oxygen + 2 Ascorbate <=> 2 Dehydroascorbate + 2 H2O (R00068, EC 1.10.3.3). Catalysed by L-ascorbate oxidase: 120670572, 120670590, 120703719, 120675521, 120710778, 120667429, 120698327.
- Dehydroascorbate <=> Ascorbate. Dehydroascorbate + 2 Glutathione <=> Glutathione disulfide + Ascorbate (R01108, EC 1.8.5.1). Catalysed by glutathione dehydrogenase/transferase: 120670112, 120703055, 120664052, 120697269, 120667827.
- Monodehydroascorbate => Ascorbate. NAD+ + 2 Ascorbate <=> NADH + 2 Monodehydroascorbate + H+ (R00095, EC 1.6.5.4). Catalysed by monodehydroascorbate reductase (NADH): 120671225, 120656965, 120656966, 120659993, 120677744, 120678334, 120649632, 120711394, 120713832.
- Ascorbate => Dehydroascorbate. Ascorbate + 2 Ferricytochrome c <=> Dehydroascorbate + 2 Ferrocytochrome c + 2 H+ (R07679, EC 1.3.2.3). Catalysed by L-galactono-1,4-lactone dehydrogenase: 120684672, 120643526.
- Ascorbate => Monodehydroascorbate. 2 Ascorbate + Hydrogen peroxide <=> 2 Monodehydroascorbate + 2 H2O (R09540, EC 1.11.1.11). Catalysed by L-ascorbate peroxidase: 120640175, 120640948, 120641028, 120641670, 120687989, 120662269, 120663742, 120678459, 120678528, 120696865, 120681934, 120682240, 120682370, 120652750, 120712855, 120683430, 120713778.
- GDP-mannose <=> GDP-L-gulose (R07672, EC 5.1.3.18). Catalysed by GDP-D-mannose 3', 5'-epimerase: 120685784, 120644778, 120690158, 120678581, 120651043, 120711419.
- GDP-L-gulose <=> GDP-L-galactose (R07673, EC 5.1.3.-). Catalysed by GDP-D-mannose 3', 5'-epimerase: 120685784, 120644778, 120690158, 120678581, 120651043, 120711419.

[Compounds on the reference map, across all species]
Pyruvate; 2-Oxoglutarate; UDP-glucose; Ascorbate; GDP-mannose; myo-Inositol; UDP-glucuronate; D-Glucuronate; D-Arabinose; D-Xylulose 5-phosphate; L-Arabinose; D-Galacturonate; 2,5-Dioxopentanoate; L-Arabinonate; D-Tagaturonate; UDP-D-galacturonate; 3-Dehydro-L-gulonate; D-Arabinono-1,4-lactone; 5-Dehydro-4-deoxy-D-glucarate; 2-Dehydro-3-deoxy-L-arabinonate; L-Gulonate; D-Glucarate; D-Arabinonate; D-Galactarate; L-Gulono-1,4-lactone; Monodehydroascorbate; L-Ribulose 5-phosphate; L-Arabinono-1,4-lactone; L-Galactono-1,4-lactone; 2-Hydroxy-3-oxopropanoate; Threonate; L-Galactose; GDP-L-galactose; D-Glucuronolactone; beta-D-Glucuronoside; 3-Dehydro-L-threonate; L-xylo-Hexulonolactone; L-Xylulose 5-phosphate; 2-Dehydro-3-deoxy-D-xylonate; 2-Dehydro-3-deoxy-D-glucarate; 1-Phospho-alpha-D-galacturonate; (4R,5S)-4,5,6-Trihydroxy-2,3-dioxohexanoate; D-Glucuronate 1-phosphate; L-Xylonate; L-Lyxonate; Dehydroascorbate; Dehydro-D-arabinono-1,4-lactone; 3-Dehydro-L-gulonate 6-phosphate; L-Gulose; L-Gulose 1-phosphate; GDP-L-gulose; beta-L-Galactose 1-phosphate; L-Galactonate; L-Ascorbate 6-phosphate; D-Galactaro-1,5-lactone; D-Galactaro-1,4-lactone; L-Galactono-1,5-lactone

[Modules complete in this genome]
- Ascorbate biosynthesis, plants, fructose-6P => ascorbate (M00114)
- UDP-GlcA/GalA biosynthesis, UDP-Glc => UDP-GlcA => UDP-GalA (M00999)
- UDP-GlcA biosynthesis, myo-inositol => GlcA => UDP-GlcA (M00994)

[Related pathways]
- Citrate cycle (TCA cycle); Pentose and glucuronate interconversions; Fructose and mannose metabolism; Amino sugar and nucleotide sugar metabolism; Glyoxylate and dicarboxylate metabolism
